MapMan bin: Secondary metabolism > phenolics > flavonoid biosynthesis > chalcones > chalcone synthase activity > chalcone synthase (CHS)
Species: Eragrostis curvula
Database: MapMan bin assignment (PLAZA 5.0)
Identifier: 9.2.2.2.1.1
Parent bin: Secondary metabolism > phenolics > flavonoid biosynthesis > chalcones > chalcone synthase activity

Genes assigned to this bin (8):
EJB05_44614, EJB05_44609, EJB05_27599, EJB05_02813, EJB05_53755, EJB05_27094, EJB05_49784, EJB05_44599
